Clusters of the STRING functional association network
Organism: Erythranthe guttata

Mostly uncharacterized, incl. PCH1, and Protein PHYTOCHROME KINASE SUBSTRATE: A0A022PWP5, A0A022Q0J7, A0A022Q464, A0A022Q537, A0A022Q886, A0A022QN72, A0A022QS44, A0A022QUG2, A0A022QWQ7, A0A022R1Y7, A0A022RCL7, A0A022REG6, A0A022RF33, A0A022RIB0, A0A022RJ05, A0A022RT78, A0A022RU90, A0A022S2M6
Mixed, incl. Protein PHYTOCHROME KINASE SUBSTRATE, and Domain of unknown function DUF4378: A0A022QN72, A0A022R1Y7, A0A022RF33, A0A022RIB0, A0A022RT78, A0A022RU90
Mixed, incl. Acquisition of seed longevity, and F-box associated: A0A022PWP5, A0A022Q537, A0A022Q886, A0A022QWQ7, A0A022S2M6
Mixed, incl. MIS12/MIND type complex, and ARID/BRIGHT DNA binding domain: A0A022QLP5, A0A022RB63, A0A022REI4, A0A022RHG5, A0A022RJE4, A0A022RJI4, A0A022RX36
Mostly uncharacterized, incl. Plastoglobular protein 18-like, and CorA-like Mg2+ transporter protein: A0A022PNY9, A0A022PV25, A0A022Q0J1, A0A022Q0V3, A0A022Q2V2, A0A022Q898, A0A022Q8L7, A0A022QLL8, A0A022QLW6, A0A022QRM7, A0A022QUK6, A0A022QVM6, A0A022QY66, A0A022QY84, A0A022QYR4, A0A022R0H2, A0A022R182, A0A022R423, A0A022R798, A0A022R7C7, A0A022R9Q9, A0A022RBC5, A0A022RBV5, A0A022RFQ9, A0A022RGX1, A0A022RL95, A0A022RLB8, A0A022RRG0, A0A022RT72, A0A022RVF3, A0A022RXQ5, A0A022RYJ8, A0A022S075, A0A022S0L5, A0A022S177, A0A022S325, A0A022S342, A0A022S3W3
Mixed, incl. Vacuolar transmembrane transport, and Peptidase S8, subtilisin, His-active site: A0A022PRY1, A0A022Q9P5, A0A022QG35, A0A022QII9, A0A022RH91
Mostly uncharacterized, incl. Plastoglobular protein 18-like, and CorA-like Mg2+ transporter protein: A0A022PNY9, A0A022PV25, A0A022Q0J1, A0A022Q2V2, A0A022Q8L7, A0A022QLL8, A0A022QLW6, A0A022QRM7, A0A022QUK6, A0A022QVM6, A0A022QY66, A0A022QY84, A0A022QYR4, A0A022R7C7, A0A022R9Q9, A0A022RBV5, A0A022RL95, A0A022RRG0, A0A022S0L5, A0A022S177, A0A022S342
Mixed, incl. CorA-like Mg2+ transporter protein, and Cytochrome c oxidase subunit 5c: A0A022QLL8, A0A022QRM7, A0A022QUK6, A0A022QY66, A0A022QYR4, A0A022R7C7, A0A022RL95, A0A022RRG0, A0A022S0L5, A0A022S177
Mixed, incl. CorA, cytoplasmic domain, and Cytochrome c oxidase subunit 5c: A0A022QLL8, A0A022QRM7, A0A022RRG0, A0A022S0L5, A0A022S177
Mixed, incl. Plastid translation, and Regulation of apoptotic process: A0A022PV25, A0A022Q2V2, A0A022QLW6, A0A022QY84, A0A022R9Q9, A0A022RBV5
Mostly uncharacterized, incl. DNA repair RAD52-like protein, and Protein CbbY-like: A0A022Q0V3, A0A022Q898, A0A022R0H2, A0A022R182, A0A022R423, A0A022R798, A0A022RBC5, A0A022RFQ9, A0A022RGX1, A0A022RLB8, A0A022RT72, A0A022RVF3, A0A022RXQ5, A0A022RYJ8, A0A022S075, A0A022S325, A0A022S3W3
Mixed, incl. DNA repair RAD52-like protein, and Polyamine oxidase activity: A0A022R0H2, A0A022R182, A0A022RBC5, A0A022RFQ9, A0A022RLB8, A0A022RVF3, A0A022RXQ5, A0A022S075, A0A022S325, A0A022S3W3
Mixed, incl. N-acylsphingosine amidohydrolase activity: A0A022R182, A0A022RVF3, A0A022RXQ5, A0A022S075, A0A022S325
Mixed, incl. Cadmium-induced protein AS8-like, and Protein of unknown function DUF3537: A0A022PSN3, A0A022PW07, A0A022PW38, A0A022Q366, A0A022QHM8, A0A022QK56, A0A022QMR6, A0A022QRR0, A0A022R4Z7, A0A022RCU1, A0A022RKR5, A0A022RLC8, A0A022RPW5, A0A022RPX4, A0A022RQX4, A0A022RZ57
Mixed, incl. Protein of unknown function DUF3537, and Purine permease, plant: A0A022PSN3, A0A022PW07, A0A022Q366, A0A022QHM8, A0A022QMR6, A0A022QRR0, A0A022R4Z7, A0A022RLC8, A0A022RPW5, A0A022RPX4, A0A022RZ57
Mixed, incl. Protein of unknown function DUF3537, and E3 ligase, CCCH-type zinc finger: A0A022QHM8, A0A022QMR6, A0A022QRR0, A0A022RLC8, A0A022RPW5
Mixed, incl. Cadmium-induced protein AS8-like: A0A022PW38, A0A022QK56, A0A022RCU1, A0A022RKR5, A0A022RQX4
Post-transcriptional gene silencing by RNA, and C-5 methylation of cytosine: A0A022PR16, A0A022PXL1, A0A022Q152, A0A022Q353, A0A022Q3K0, A0A022Q4T1, A0A022Q5L1, A0A022QBZ8, A0A022QCV1, A0A022QF98, A0A022QJB0, A0A022QK42, A0A022QKG6, A0A022QKG9, A0A022QLR6, A0A022QM23, A0A022QNJ9, A0A022QNP8, A0A022QPK1, A0A022QQP3, A0A022QYU0, A0A022QZ16, A0A022R068, A0A022R130, A0A022R3A1, A0A022R530, A0A022R5Q3, A0A022R8H6, A0A022R9S0, A0A022RAI8, A0A022RBB8, A0A022RBK0, A0A022RDP1, A0A022RDW0, A0A022RFV7, A0A022RG79, A0A022RHD6, A0A022RHQ3, A0A022RIW0, A0A022RIX6, A0A022RJQ7, A0A022RLC7, A0A022RLU3, A0A022RNA0, A0A022RRA1, A0A022RRI1, A0A022RS23, A0A022RSA9, A0A022RT46, A0A022RTR4, A0A022RUN4, A0A022RV95, A0A022RVC0, A0A022RVD4, A0A022RW83, A0A022RXY6, A0A022RYA3, A0A022RZY5, A0A022S1N5, A0A022S1Y8
Mixed, incl. B3 DNA binding domain, and Protein storage vacuole organization: A0A022PZ04, A0A022Q240, A0A022Q699, A0A022Q6N9, A0A022QG80, A0A022QK81, A0A022QKC5, A0A022QQA2, A0A022RLL0, A0A022RQD6, A0A022RR67
Mixed, incl. tRNA dihydrouridine synthesis, and Kinesin-like protein: A0A022Q699, A0A022QK81, A0A022QKC5, A0A022QQA2, A0A022RLL0
Mostly uncharacterized, incl. Lipid transport, and Protein FAM135: A0A022PRV6, A0A022PUB7, A0A022Q4A3, A0A022Q4R2, A0A022Q6I5, A0A022Q721, MLO-2, A0A022QGU8, A0A022QHJ2, A0A022QJ83, A0A022R9L0, A0A022RBJ0, A0A022RFA4, A0A022RI07, A0A022RI80, A0A022RQ17, A0A022RXJ7, A0A022S3T6
Mixed, incl. Lipid transport, and Protein FAM135: A0A022Q4R2, A0A022Q6I5, A0A022QGU8, A0A022QHJ2, A0A022QJ83, A0A022R9L0, A0A022RBJ0, A0A022RFA4, A0A022RI07, A0A022RI80, A0A022RQ17, A0A022S3T6
Mixed, incl. Protein FAM135, and CAAX-box protein maturation: A0A022Q4R2, A0A022QGU8, A0A022QHJ2, A0A022QJ83, A0A022RBJ0, A0A022RQ17
Post-transcriptional gene silencing by RNA, and Ribonuclease III domain: A0A022PR16, A0A022PXL1, A0A022Q152, A0A022Q3K0, A0A022Q4T1, A0A022QCV1, A0A022QF98, A0A022QJB0, A0A022QK42, A0A022QKG6, A0A022QKG9, A0A022QLR6, A0A022QNJ9, A0A022QNP8, A0A022QPK1, A0A022QZ16, A0A022R530, A0A022R5Q3, A0A022R8H6, A0A022R9S0, A0A022RAI8, A0A022RBB8, A0A022RBK0, A0A022RDP1, A0A022RDW0, A0A022RG79, A0A022RHQ3, A0A022RIW0, A0A022RIX6, A0A022RJQ7, A0A022RLC7, A0A022RLU3, A0A022RNA0, A0A022RRA1, A0A022RRI1, A0A022RS23, A0A022RSA9, A0A022RT46, A0A022RTR4, A0A022RUN4, A0A022RV95, A0A022RVC0, A0A022RW83, A0A022S1N5, A0A022S1Y8
RNA-mediated gene silencing, and siRNA processing: A0A022PR16, A0A022PXL1, A0A022Q3K0, A0A022Q4T1, A0A022QCV1, A0A022QF98, A0A022QJB0, A0A022QKG6, A0A022QKG9, A0A022QNJ9, A0A022QNP8, A0A022QPK1, A0A022QZ16, A0A022R530, A0A022R5Q3, A0A022R8H6, A0A022RG79, A0A022RHQ3, A0A022RIX6, A0A022RLC7, A0A022RS23, A0A022RT46, A0A022RUN4, A0A022RV95, A0A022RW83, A0A022S1N5
Mixed, incl. Vacuolar protein sorting-associated protein 13, and Kinesin-like protein KIF15/KIN-12: A0A022PP19, A0A022PQL9, A0A022PRK5, A0A022PT56, A0A022PT87, A0A022PTD4, A0A022PZU0, A0A022Q090, A0A022Q619, A0A022QAJ7, A0A022QF14, A0A022QFH8, A0A022QKW8, A0A022QSR9, A0A022QVT9, A0A022QYU6, A0A022R0S2, A0A022R1Q0, A0A022R5K1, A0A022RBF3, A0A022RC15, A0A022RFP4, A0A022RR08, A0A022RSY5, A0A022RTE7, A0A022RUJ4, A0A022RWS5, A0A022RXF4
Mixed, incl. Vacuolar protein sorting-associated protein 13, and cDENN domain: A0A022PP19, A0A022PRK5, A0A022PT87, A0A022Q090, A0A022QAJ7, A0A022QF14, A0A022QKW8, A0A022R0S2, A0A022R1Q0, A0A022R5K1, A0A022RBF3, A0A022RTE7, A0A022RUJ4
Mixed, incl. cDENN domain, and Cotyledon development: A0A022PRK5, A0A022Q090, A0A022QAJ7, A0A022QF14, A0A022RTE7, A0A022RUJ4
Mixed, incl. Kinesin-like protein KIF15/KIN-12, and RNA polymerase I transcription regulator complex: A0A022PQL9, A0A022PT56, A0A022PTD4, A0A022PZU0, A0A022Q619, A0A022QFH8, A0A022QYU6, A0A022RC15, A0A022RFP4, A0A022RR08, A0A022RSY5, A0A022RXF4
siRNA processing, and Argonaute, linker 1 domain: A0A022PR16, A0A022PXL1, A0A022Q3K0, A0A022QJB0, A0A022QKG9, A0A022QNJ9, A0A022QNP8, A0A022QPK1, A0A022QZ16, A0A022R5Q3, A0A022R8H6, A0A022RG79, A0A022RHQ3, A0A022RIX6, A0A022RLC7, A0A022RS23, A0A022RT46, A0A022RUN4, A0A022RW83
Mixed, incl. RNA polymerase I transcription regulator complex, and LETM1/MDM38-like: A0A022PTD4, A0A022QFH8, A0A022QYU6, A0A022RC15, A0A022RSY5
siRNA processing: A0A022PXL1, A0A022Q3K0, A0A022QJB0, A0A022QKG9, A0A022QNJ9, A0A022QNP8, A0A022QPK1, A0A022RG79, A0A022RHQ3, A0A022RIX6, A0A022RS23
Mixed, incl. Uncharacterized membrane protein At3g27390-like, and F-box associated domain, type 3: A0A022Q0K3, A0A022R444, A0A022RG39, A0A022RKQ3, A0A022RPG2, A0A022RTU7
Sodium Bile acid symporter family, and BLOC complex: A0A022R7N4, A0A022RAA8, A0A022RFT2, A0A022RGL3, A0A022RGV9, A0A022RH71, A0A022RJP3
RNA-directed RNA polymerase, and RNA polymerase Rpb2, domain 4: A0A022PXL1, A0A022QKG9, A0A022QNJ9, A0A022RG79, A0A022RS23
Mixed, incl. Late embryogenesis abundant protein 1/2/D7, and CAP160 repeat: A0A022PWJ4, A0A022PXB0, A0A022PZA3, A0A022Q1H1, A0A022Q7I9, A0A022QBU5, A0A022QG31, A0A022QH26, A0A022QJ75, A0A022QPB6, A0A022QRE3, A0A022QRU6, A0A022QUS8, A0A022R563, A0A022RCG2, A0A022RG67, A0A022RHE6, A0A022RHM0, A0A022RI67, A0A022RIA3, A0A022RIZ6, A0A022RN51, A0A022RW38, A0A022RWM1, A0A022RZ69
Mixed, incl. Late embryogenesis abundant protein 1/2/D7, and CAP160 repeat: A0A022PZA3, A0A022Q1H1, A0A022Q7I9, A0A022QBU5, A0A022QG31, A0A022QH26, A0A022QJ75, A0A022QPB6, A0A022QRU6, A0A022QUS8, A0A022R563, A0A022RG67, A0A022RIA3, A0A022RIZ6, A0A022RN51, A0A022RW38
Mixed, incl. CAP160 repeat, and Late embryogenesis abundant protein 1/2/D7: A0A022PZA3, A0A022Q1H1, A0A022Q7I9, A0A022QBU5, A0A022QH26, A0A022QJ75, A0A022QPB6, A0A022QRU6, A0A022QUS8, A0A022RIZ6, A0A022RN51
CAP160 repeat, and Late embryogenesis abundant protein: A0A022PZA3, A0A022QBU5, A0A022QH26, A0A022QJ75, A0A022RN51
Late embryogenesis abundant (LEA) group 1 , and Late embryogenesis abundant protein 1/2/D7: A0A022Q1H1, A0A022Q7I9, A0A022QPB6, A0A022QUS8, A0A022RIZ6
